Target: Gfra4
Organism: Rattus norvegicus (translated from human by orthology)
Identifier: A0A8I6AS10

Regulation collected from pathway and interaction resources:
Pspn (Persephin) activates Gfra4 [CellTalkDB, Fantom5, HPMR, HPRD, Ramilowski2015, SIGNOR, STRING, Wang, connectomeDB2020, iTALK; PMID 11116144, 11544105]
Ret (Proto-oncogene tyrosine-protein kinase receptor Ret) acts on Gfra4 [Cellinker; PMID 9883723]